Organism: Chromochloris zofingiensis
Source: CzofingiensisCyc enzyme list, placed on PMN pathways by enzyme name (computationally predicted pathway/genome database)

Steps:
1. 2'-deoxyadenosine + ATP => H+ + dAMP + ADP (EC 2.7.1.74, 2.7.1.76, 2.7.1.145)
   enzyme: 2'-deoxyadenosine kinase, encoded by Cz03g01140
2. ATP + dAMP => ADP + dADP (EC 2.7.4.13, 2.7.4.11)
   no enzyme is linked to this step in the database
3. ATP + dADP => ADP + dATP (EC 2.7.4.6)
   no enzyme is linked to this step in the database
4. 2'-deoxyguanosine + ATP => H+ + dGMP + ADP (EC 2.7.1.74, 2.7.1.113, 2.7.1.145)
   enzyme: 2'-deoxyguanosine kinase, encoded by Cz03g01140
5. ATP + dGMP <=> ADP + dGDP (EC 2.7.4.13, 2.7.4.12)
   no enzyme is linked to this step in the database
6. ATP + dGDP => ADP + dGTP (EC 2.7.4.6)
   no enzyme is linked to this step in the database

Genes (1): Cz03g01140

This is the pathway purine deoxyribonucleosides salvage

Identifier: PWY-7224
Pathway class: Metabolic Clusters; Purine Nucleotide Salvage
Evidence in the reference record: experimental

Summary (from the reference record of this pathway):
General Background Deoxyribonucleotides are synthesised de novo at the diphosphate level through reduction of the 2’-hydroxyl group of the corresponding ribonucleotides (see adenosine deoxyribonucleotides de novo biosynthesis II and guanosine deoxyribonucleotides de novo biosynthesis II). This reduction is mediated by the key enzyme ribonucleoside-diphosphate reductase. The de novo synthesis of ribonucleotides is very expensive, and organisms have adapted to salvage potential precursors from their environment. Since nucleotides can not be imported into the cell due to the negative charge of the phosphate groups, salvage is limited to free bases and nucleosides. Salvage is very important for many types of organisms and cells. It has been shown that in quiescent or terminally differentiated mammalian cells, resting in the G0 phase, ribonucleotide reductase is not produced due to a block during transcription and the cells rely on salvage for deoxyribonucleotides for DNA repair [PMID 3044582, 1696835]. Similarly, the salvage pathway is the sole provider of deoxyribonucleotides to be used in DNA repair or mitochondrial DNA replication in G1 cells. The deoxyribonucleosides enter through the cell membrane by facilitated diffusion via a low affinity, high capacity, non-concentrative nucleoside carrier protein with a wide specificity, possessed by almost all animal cells [PMID 3048401]. The next step in the salvage pathway is the phosphorylation of the nucleosides to monophosphates. Once phosphorylation occurs, the nucleotides are trapped intracellularly due to their negative charge. About This Pathway The salvage of purine deoxynucleosides to deoxynucleotides is common, but not universal. For example, the yeast Saccharomyces cerevisiae does not have the enzymes that phosphorylate purine deoxynucleosides to deoxynucleoside monophopsphates, and thus is not able to utilize this salvage pathway. Mammalian cells contain four principal nucleoside kinase salvage enzymes, namely deoxycytidine kinase (DCK, EC 2.7.1.74), thymidine kinases 1 and 2 (TK1 and TK2, EC 2.7.1.21), and deoxyguanosine kinase (DGUOK, EC 2.7.1.113). In addition, adenosine kinase (ADK, EC 2.7.1.20) should also be considered a deoxyribonucleoside salvage enzyme, because it is can phosphorylate 2'-deoxyadenosine, although with much lower efficiency that the other enzymes [PMID 7494863]. The phosphorylation of purine deoxyribonucleosides in mammalian cells is mediated predominantly by two of these enzymes, the cytosolic deoxycytidine kinase (DCK) and the mitochondrial deoxyguanosine kinase (DGUOK). The mitochondrial deoxyguanosine kinase is responsible for phosphorylation of purine deoxyribonucleosides in the mitochondrial matrix. It phosphorylate 2'-deoxyguanosine and 2'-deoxyinosine with high affinity (Km < 25 μM) and 2'-deoxyadenosine with lower affinity (Km > 60 μM) [PMID 6295492]. Despite of its name, deoxycytidine kinase catalyzes the phosphorylation of not only 2'-deoxycytidine but also 2'-deoxyadenosine and 2'-deoxyguanosine [PMID 3030413, 7494863]. The enzyme can utilize either ATP or UTP as phosphoryl donors, and based on comparison of in vitro kinetic data of cytarabine phosphorylation by both compounds it has been suggested that UTP is the in vivo relevant donor [PMID 2021937, 1406603]. While there do not appear to exist dedicated enzymes that catalyze the phosphorylation of deoxyribonucleoside 5'-monophosphates to the diphosphate form, the enzymes that catalyze the phosphorylation of ribonucleoside monophosphates, namely adenylate kinase (EC 2.7.4.3) and guanylate kinase (EC 2.7.4.8), appear to also catalyze the reaction with the deoxynucleotides in all species studied so far [PMID 11008000]. Once the diphosphate forms are generated, they are phosphorylated to the triphosphate forms by the broad-substrate range nucleoside-diphosphate kinase (EC 2.7.4.6) [PMID 1659321, 12009894].
